# RNA biosynthesis > RNA polymerase II-dependent transcription > RNA polymerase-II phosphorylation/dephosphorylation > CTDK-I protein kinase complex > catalytic component CDKC-1/CTK1

Organism: Eucalyptus grandis
Source: MapMan bin assignment (PLAZA 5.0)

Genes assigned to this bin (2):
- LOC104418270 (cyclin-dependent kinase C-1)
- LOC104421427 (cyclin-dependent kinase C-2)

Identifier: 15.3.2.1.1
Parent bin: RNA biosynthesis > RNA polymerase II-dependent transcription > RNA polymerase-II phosphorylation/dephosphorylation > CTDK-I protein kinase complex
